A KEGG organism pathway
Organism: Buttiauxella sp. 3AFRM03 (Prokaryotes > Bacteria > Enterobacteria > Buttiauxella)
Genes are placed on KEGG's reference pathway by orthology. The organism may not use every step.

Interactions and regulation (reference wiring, genes placed by orthology):
- Key: -> activation, -| inhibition, => induced expression, =| repressed expression, --- binding, -+- dissociation, ..> indirect effect, -/- lost interaction, ... state change.
- D8682_21480 [iscS] -> D8682_21540 [TST]
- D8682_21480 [iscS] -> tusA
- tusA -> tusD
- tusD -> tusC; tusE
- tusE -> mnmA (binding/association)
- D8682_08255 [moaD] --- moeB
- D8682_08255 [moaD] -> moaE
- D8682_24935 [ynjE] is linked to D8682_21480 [iscS] (relation type not given)
- D8682_21480 [iscS] -> moeB
- tusB -> tusC
- D8682_21480 [iscS] -> thiI
- thiI --- D8682_14255 [thiF]
- thiS -> D8682_14255 [thiF]

Genes:
- D8682_21480: IscS subfamily cysteine desulfurase [K04487; EC 2.8.1.7]
- D8682_21540: 3-mercaptopyruvate sulfurtransferase [K01011; EC 2.8.1.1, 2.8.1.2]
- tusA (D8682_16135): sulfurtransferase TusA [K04085; EC 2.8.1.-]
- tusB (D8682_17320): sulfurtransferase complex subunit TusB [K07237]
- tusC (D8682_17315): sulfurtransferase complex subunit TusC [K07236]
- tusD (D8682_17310): sulfurtransferase complex subunit TusD [K07235; EC 2.8.1.-]
- tusE (D8682_07335): sulfurtransferase TusE [K11179; EC 2.8.1.-]
- mnmA (D8682_24590): tRNA 2-thiouridine(34) synthase MnmA [K00566; EC 2.8.1.13]
- moaE (D8682_08250): molybdopterin synthase catalytic subunit MoaE [K03635; EC 2.8.1.12]
- moaA (D8682_08270): GTP 3',8-cyclase MoaA [K03639; EC 4.1.99.22]
- D8682_08255: molybdopterin synthase sulfur carrier subunit [K03636]
- D8682_24935: sulfurtransferase [K21028; EC 2.8.1.11]
- moeB (D8682_23275): molybdopterin-synthase adenylyltransferase MoeB [K21029; EC 2.7.7.80]
- moaC (D8682_08260): cyclic pyranopterin monophosphate synthase MoaC [K03637; EC 4.6.1.17]
- D8682_18925: molybdopterin adenylyltransferase [K03831; EC 2.7.7.75]
- moaB (D8682_08265): molybdenum cofactor biosynthesis protein B [K03638; EC 2.7.7.75]
- thiI (D8682_10410): tRNA 4-thiouridine(8) synthase ThiI [K03151; EC 2.8.1.4]
- thiS (D8682_14260): sulfur carrier protein ThiS [K03154]
- D8682_14255: HesA/MoeB/ThiF family protein [K03148; EC 2.7.7.73]

The pathway described above: Sulfur relay system - Buttiauxella sp. 3AFRM03
KEGG pathway buf04122
Class: Genetic Information Processing > Folding, sorting and degradation
